Pyridoxal 5'-phosphate salvage in Glycine max

Class: Cofactor metabolism. Proteins placed by automatic annotation (unreviewed entries).

Sub-pathway: pyridoxal 5'-phosphate from pyridoxamine 5'-phosphate
Step 1 of 1: NAD(P)H-hydrate epimerase (EC 5.1.99.6). Genes: LOC100795497 (I1JV54)
  (6R)-NADPHX = (6S)-NADPHX [RHEA:32227]
  (6R)-NADHX = (6S)-NADHX [RHEA:32215]

Sub-pathway: pyridoxal 5'-phosphate from pyridoxine 5'-phosphate
Step 1 of 1: pyridoxal 5'-phosphate synthase (EC 1.4.3.5); NAD(P)H-hydrate epimerase (EC 5.1.99.6). Genes: LOC100795497 (I1JV56)
  pyridoxine 5'-phosphate + O2 = pyridoxal 5'-phosphate + H2O2 [RHEA:15149]
  pyridoxamine 5'-phosphate + O2 + H2O = pyridoxal 5'-phosphate + H2O2 + NH4(+) [RHEA:15817]
  (6R)-NADPHX = (6S)-NADPHX [RHEA:32227]
  (6R)-NADHX = (6S)-NADHX [RHEA:32215]

Not placed at a step:
Other members. Genes: C6TIJ4, GLYMA_16G023100 (A0A0R0FKB1)
